pyrimidine nucleobases salvage I

Organism: Panicum hallii
Source: PhalliiCyc enzyme list, placed on PMN pathways by enzyme name (computationally predicted pathway/genome database)

Identifier: PWY-7183
Synonyms: uracil salvage
Pathway class: Pyrimidine Nucleotide Salvage
Part of: superpathway of pyrimidine ribonucleosides salvage; superpathway of pyrimidine nucleobases salvage
Linked pathways: UMP -> UTP and CTP de novo biosynthesis
Evidence in the reference record: experimental

Summary (from the reference record of this pathway):
General Background The essential ribonucleoside triphosphates (UTP and CTP) can be synthesized either de novo (see superpathway of pyrimidine ribonucleotides de novo biosynthesis) or by utilizing free pyrimidine bases (uracil and cytosine) or their nucleosides (uridine and cytidine) by importing them from the environment. Both free bases and nucleosides can be imported into the cell by specialized transporters [PMID 8982282, 22616996, 22857534]. On the other hand, nucleotides (which are phosphorylated) can not be imported due to their negative charge, and thus can not be salvaged from the environment. Salvage is very important for many types of organisms and cells. Studies with the plant Arabidopsis thaliana showed that uracil salvage is necessary for early development [PMID 19563437] and that uridine salvage plays a crucial role in photoassimilate allocation and partioning [PMID 21828290]. The inability to salvage uracil caused a light-dependent dramatic pale-green to albino phenotype, dwarfism and the inability to produce viable progeny in loss-of-function mutants [PMID 19563437]. In mammals it is generally accepted that only the liver and kidney maintain de novo pyrimidine and purine synthesis, and supply other tissues and organs, including the brain, with pyrimidine nucleosides (mainly uridine) and purine nucleosides and bases for nucleotide synthesis [PMID 11782482, 15772079, 16769123]. Any of the pyrimidine bases and pyrimidine nucleosides can in theory serve as a total source of pyrimidine for ribonucleoside triphosphates biosynthesis (and subsequently for deoxyribonucleoside triphosphates synthesis). It is well documented that yeast prefer to salvage nucleobases, while animals prefer the salvage of nucleosides. About This Pathway The key enzyme in the salvage of the pyrimidine nucleobase uracil is uracil phosphoribosyltransferase (UPRT) (EC 2.4.2.9), which transfers a phosphoribosyl group from 5-phospho-α-D-ribose 1-diphosphate (PRPP) to uracil, generating UMP in a single step. The enzyme is found in archaea, bacteria, lower eukaryotes and plants [PMID 16660311, 216696, 2189783, 8856065, 11773618, 14658380]. This pathway was shown to be the major route for uracil salvage in potato tubers [PMID 12244448]. Mammals lack the enzyme, and thereby are unable to perform the one-step salvage of uracil [PMID 15685165] and are limited to recycling pyrimidine nucleosides via uridine kinases (see pyrimidine ribonucleosides salvage I). Some archaea, bacteria and lower eukaryotes that possess the enzyme cytosine deaminase (EC 3.5.4.1) are also able to salvage exogenously supplied cytosine by converting it to uracil (see pyrimidine nucleobases salvage II).

Steps:
1. 5-phospho-α-D-ribose 1-diphosphate + uracil => diphosphate + UMP (EC 2.4.2.9; URACIL-PRIBOSYLTRANS-RXN)
   enzyme: uracil phosphoribosyltransferase, encoded by Pahal.3G255200, Pahal.6G276100, Pahal.3G513600, Pahal.2G323800

Genes (4): Pahal.3G255200, Pahal.6G276100, Pahal.3G513600, Pahal.2G323800
